Glyma.08G163200 targets
Glycine max, PlantRegMap

Method: promoter motif matches that lie in conserved elements or pass the FunTFBS conservation filter

Targets with a functional binding site (FunTFBS) (119):
Glyma.16G135100 Glyma.02G274500 Glyma.02G102500 Glyma.14G014200 Glyma.15G084300 Glyma.09G038200 Glyma.18G028300 Glyma.13G357100 Glyma.14G101200 Glyma.13G124700 Glyma.01G164300 Glyma.17G017000 Glyma.08G041000 Glyma.15G140300 Glyma.17G193300 Glyma.15G180600 Glyma.03G181600 Glyma.09G041100 Glyma.12G071000 Glyma.08G206800 Glyma.06G084500 Glyma.09G035600 Glyma.15G223800 Glyma.08G063200 Glyma.05G215700
Glyma.08G282800 Glyma.05G108400 Glyma.05G095900 Glyma.13G092500 Glyma.11G161000 Glyma.05G109000 Glyma.10G277300 Glyma.10G159600 Glyma.08G021800 Glyma.16G107700 Glyma.11G238300 Glyma.03G223000 Glyma.02G309300 Glyma.16G053300 Glyma.13G232400 Glyma.09G060700 Glyma.03G016500 Glyma.08G248500 Glyma.13G369800 Glyma.05G049600 Glyma.06G050600 Glyma.12G085500 Glyma.08G138800 Glyma.13G319000 Glyma.04G217000
Glyma.18G299100 Glyma.17G010100 Glyma.15G252000 Glyma.06G128500 Glyma.17G209500 Glyma.04G172100 Glyma.19G129600 Glyma.16G170400 Glyma.19G114600 Glyma.13G238500 Glyma.07G076700 Glyma.01G228700 Glyma.20G114300 Glyma.08G265100 Glyma.08G361400 Glyma.01G232400 Glyma.07G062800 Glyma.04G193500 Glyma.11G148100 Glyma.12G061600 Glyma.19G220200 Glyma.13G145000 Glyma.12G153700 Glyma.06G292900 Glyma.07G198800
Glyma.20G112400 Glyma.05G147700 Glyma.02G222800 Glyma.11G148300 Glyma.19G119300 Glyma.04G144300 Glyma.01G119800 Glyma.09G175300 Glyma.09G175700 Glyma.07G104300 Glyma.11G073300 Glyma.08G270600 Glyma.07G003400 Glyma.03G255200 Glyma.02G084000 Glyma.14G205200 Glyma.12G070900 Glyma.20G001800 Glyma.13G320400 Glyma.12G136100 Glyma.02G169300 Glyma.05G049800 Glyma.06G172600 Glyma.20G007400 Glyma.13G186100
Glyma.11G010500 Glyma.14G190900 Glyma.08G359500 Glyma.02G269000 Glyma.11G070500 Glyma.13G336700 Glyma.07G160500 Glyma.03G140300 Glyma.04G168500 Glyma.10G139700 Glyma.08G170300 Glyma.13G228200 Glyma.U033000 Glyma.10G028800 Glyma.17G131800 Glyma.06G275600 Glyma.17G256500 Glyma.12G113100 Glyma.10G139800

Targets with a motif in a conserved element (825):
Glyma.01G016300 Glyma.01G022500 Glyma.01G044600 Glyma.01G053000 Glyma.01G053900 Glyma.01G073600 Glyma.01G075200 Glyma.01G077100 Glyma.01G082200 Glyma.01G084300 Glyma.01G088900 Glyma.01G089700 Glyma.01G106000 Glyma.01G112600 Glyma.01G112800 Glyma.01G113900 Glyma.01G128700 Glyma.01G139600 Glyma.01G150300 Glyma.01G168900 Glyma.01G170000 Glyma.01G172500 Glyma.01G173400 Glyma.01G175700 Glyma.01G185800
Glyma.01G189700 Glyma.01G196600 Glyma.01G198500 Glyma.01G211700 Glyma.01G213000 Glyma.01G215300 Glyma.01G221300 Glyma.01G224600 Glyma.01G230200 Glyma.01G234000 Glyma.01G236800 Glyma.02G000500 Glyma.02G001300 Glyma.02G009100 Glyma.02G009600 Glyma.02G012100 Glyma.02G013900 Glyma.02G019100 Glyma.02G019200 Glyma.02G029500 Glyma.02G049900 Glyma.02G058500 Glyma.02G061100 Glyma.02G065700 Glyma.02G066700
Glyma.02G068100 Glyma.02G073900 Glyma.02G081300 Glyma.02G086300 Glyma.02G095400 Glyma.02G107100 Glyma.02G113400 Glyma.02G118600 Glyma.02G121600 Glyma.02G128000 Glyma.02G129400 Glyma.02G146900 Glyma.02G149200 Glyma.02G152000 Glyma.02G157500 Glyma.02G179000 Glyma.02G192300 Glyma.02G197100 Glyma.02G199500 Glyma.02G201400 Glyma.02G204900 Glyma.02G206100 Glyma.02G208400 Glyma.02G212200 Glyma.02G213500
Glyma.02G215300 Glyma.02G215400 Glyma.02G218600 Glyma.02G228500 Glyma.02G228600 Glyma.02G234700 Glyma.02G236500 Glyma.02G244400 Glyma.02G244900 Glyma.02G253100 Glyma.02G254400 Glyma.02G257600 Glyma.02G269900 Glyma.02G288000 Glyma.02G294000 Glyma.02G298400 Glyma.02G305800 Glyma.02G307300 Glyma.02G308000 Glyma.03G002800 Glyma.03G004300 Glyma.03G006600 Glyma.03G010400 Glyma.03G014800 Glyma.03G017800
Glyma.03G021300 Glyma.03G026600 Glyma.03G027400 Glyma.03G037700 Glyma.03G039700 Glyma.03G041600 Glyma.03G042000 Glyma.03G065800 Glyma.03G072800 Glyma.03G077900 Glyma.03G080100 Glyma.03G083000 Glyma.03G101400 Glyma.03G101900 Glyma.03G103300 Glyma.03G106400 Glyma.03G135800 Glyma.03G149700 Glyma.03G156400 Glyma.03G159400 Glyma.03G161900 Glyma.03G175300 Glyma.03G196200 Glyma.03G198300 Glyma.03G209400
Glyma.03G222100 Glyma.03G222200 Glyma.03G226400 Glyma.03G227100 Glyma.03G242900 Glyma.03G250100 Glyma.03G257500 Glyma.04G013400 Glyma.04G018400 Glyma.04G023900 Glyma.04G026800 Glyma.04G029600 Glyma.04G036400 Glyma.04G037500 Glyma.04G038200 Glyma.04G046100 Glyma.04G049700 Glyma.04G050500 Glyma.04G052200 Glyma.04G054200 Glyma.04G059600 Glyma.04G065600 Glyma.04G084700 Glyma.04G099900 Glyma.04G100800
Glyma.04G103300 Glyma.04G104900 Glyma.04G105900 Glyma.04G107500 Glyma.04G108500 Glyma.04G115300 Glyma.04G119700 Glyma.04G131500 Glyma.04G142900 Glyma.04G145900 Glyma.04G146900 Glyma.04G164200 Glyma.04G164300 Glyma.04G165300 Glyma.04G177500 Glyma.04G203100 Glyma.04G206800 Glyma.04G211500 Glyma.04G222400 Glyma.04G222800 Glyma.04G227700 Glyma.04G231900 Glyma.04G242100 Glyma.04G253200 Glyma.04G254400
Glyma.04G256100 Glyma.05G035200 Glyma.05G038000 Glyma.05G039900 Glyma.05G060600 Glyma.05G064500 Glyma.05G088600 Glyma.05G088700 Glyma.05G103300 Glyma.05G112100 Glyma.05G115200 Glyma.05G129200 Glyma.05G139200 Glyma.05G139600 Glyma.05G142600 Glyma.05G150200 Glyma.05G156700 Glyma.05G158100 Glyma.05G175600 Glyma.05G183000 Glyma.05G187300 Glyma.05G191300 Glyma.05G210200 Glyma.05G218600 Glyma.05G221500
Glyma.05G223500 Glyma.05G225500 Glyma.06G017000 Glyma.06G018700 Glyma.06G024100 Glyma.06G028900 Glyma.06G034300 Glyma.06G038400 Glyma.06G043000 Glyma.06G044000 Glyma.06G046200 Glyma.06G050200 Glyma.06G054100 Glyma.06G057800 Glyma.06G065300 Glyma.06G067000 Glyma.06G077700 Glyma.06G079200 Glyma.06G101500 Glyma.06G102200 Glyma.06G104700 Glyma.06G105900 Glyma.06G106900 Glyma.06G116000 Glyma.06G117700
Glyma.06G124400 Glyma.06G136200 Glyma.06G136600 Glyma.06G137200 Glyma.06G137300 Glyma.06G142500 Glyma.06G143000 Glyma.06G146500 Glyma.06G151800 Glyma.06G153200 Glyma.06G155700 Glyma.06G162400 Glyma.06G174600 Glyma.06G175600 Glyma.06G183200 Glyma.06G191200 Glyma.06G192900 Glyma.06G196600 Glyma.06G201500 Glyma.06G206100 Glyma.06G217600 Glyma.06G217800 Glyma.06G231300 Glyma.06G271700 Glyma.06G278300
Glyma.06G289800 Glyma.07G016700 Glyma.07G018000 Glyma.07G021200 Glyma.07G027100 Glyma.07G031200 Glyma.07G050600 Glyma.07G055400 Glyma.07G055900 Glyma.07G057200 Glyma.07G089400 Glyma.07G103900 Glyma.07G105300 Glyma.07G108300 Glyma.07G110100 Glyma.07G111300 Glyma.07G120100 Glyma.07G136700 Glyma.07G139100 Glyma.07G141300 Glyma.07G144900 Glyma.07G147800 Glyma.07G156200 Glyma.07G172000 Glyma.07G179000
Glyma.07G185600 Glyma.07G190100 Glyma.07G208400 Glyma.07G214700 Glyma.07G219600 Glyma.07G221300 Glyma.07G224300 Glyma.07G229700 Glyma.07G230700 Glyma.07G231400 Glyma.07G246200 Glyma.07G250600 Glyma.07G258100 Glyma.07G270900 Glyma.07G272900 Glyma.08G003300 Glyma.08G008500 Glyma.08G024200 Glyma.08G041500 Glyma.08G043600 Glyma.08G049400 Glyma.08G052400 Glyma.08G062000 Glyma.08G073900 Glyma.08G094900
Glyma.08G115800 Glyma.08G117100 Glyma.08G132600 Glyma.08G132800 Glyma.08G135600 Glyma.08G145600 Glyma.08G162500 Glyma.08G164200 Glyma.08G165900 Glyma.08G187400 Glyma.08G196400 Glyma.08G210500 Glyma.08G213700 Glyma.08G214500 Glyma.08G215600 Glyma.08G220600 Glyma.08G232900 Glyma.08G235500 Glyma.08G238300 Glyma.08G245700 Glyma.08G255400 Glyma.08G258700 Glyma.08G259500 Glyma.08G268600 Glyma.08G273300
Glyma.08G279600 Glyma.08G280400 Glyma.08G286100 Glyma.08G292000 Glyma.08G302800 Glyma.08G304700 Glyma.08G308000 Glyma.08G312400 Glyma.08G320400 Glyma.08G322500 Glyma.08G336500 Glyma.08G340200 Glyma.09G007800 Glyma.09G010100 Glyma.09G011200 Glyma.09G014300 Glyma.09G024600 Glyma.09G034500 Glyma.09G039700 Glyma.09G045500 Glyma.09G065500 Glyma.09G080500 Glyma.09G088800 Glyma.09G089100 Glyma.09G090000
Glyma.09G102500 Glyma.09G115400 Glyma.09G126800 Glyma.09G133200 Glyma.09G143100 Glyma.09G156200 Glyma.09G160400 Glyma.09G168800 Glyma.09G168900 Glyma.09G184100 Glyma.09G194100 Glyma.09G265100 Glyma.09G279900 Glyma.09G283900 Glyma.10G014100 Glyma.10G018400 Glyma.10G027000 Glyma.10G058200 Glyma.10G058600 Glyma.10G065300 Glyma.10G069100 Glyma.10G071300 Glyma.10G075200 Glyma.10G078900 Glyma.10G081500
Glyma.10G082000 Glyma.10G098500 Glyma.10G098600 Glyma.10G107900 Glyma.10G110100 Glyma.10G114300 Glyma.10G125700 Glyma.10G126700 Glyma.10G140800 Glyma.10G144000 Glyma.10G165900 Glyma.10G184900 Glyma.10G241300 Glyma.10G250700 Glyma.10G252500 Glyma.10G258800 Glyma.10G268500 Glyma.10G269300 Glyma.10G292000 Glyma.11G006400 Glyma.11G011200 Glyma.11G013200 Glyma.11G020000 Glyma.11G028900 Glyma.11G034400
Glyma.11G035900 Glyma.11G045100 Glyma.11G056700 Glyma.11G068000 Glyma.11G069700 Glyma.11G069800 Glyma.11G074600 Glyma.11G078000 Glyma.11G086900 Glyma.11G094800 Glyma.11G134800 Glyma.11G137000 Glyma.11G142700 Glyma.11G152500 Glyma.11G159300 Glyma.11G167300 Glyma.11G171200 Glyma.11G180300 Glyma.11G182600 Glyma.11G197900 Glyma.11G201900 Glyma.11G213200 Glyma.11G214500 Glyma.11G230200 Glyma.11G233100
Glyma.11G234900 Glyma.11G235600 Glyma.11G242400 Glyma.11G243900 Glyma.11G250400 Glyma.11G255100 Glyma.12G004700 Glyma.12G005200 Glyma.12G011300 Glyma.12G020900 Glyma.12G021200 Glyma.12G023400 Glyma.12G032700 Glyma.12G043300 Glyma.12G046700 Glyma.12G074200 Glyma.12G114700 Glyma.12G117000 Glyma.12G119100 Glyma.12G123900 Glyma.12G129800 Glyma.12G133300 Glyma.12G179300 Glyma.12G188600 Glyma.12G188800
Glyma.12G190600 Glyma.12G199300 Glyma.12G201800 Glyma.12G207700 Glyma.12G209100 Glyma.12G209300 Glyma.12G214700 Glyma.12G225400 Glyma.13G013200 Glyma.13G013300 Glyma.13G013400 Glyma.13G013600 Glyma.13G014000 Glyma.13G014300 Glyma.13G014400 Glyma.13G014800 Glyma.13G014900 Glyma.13G015100 Glyma.13G015200 Glyma.13G015300 Glyma.13G015800 Glyma.13G015900 Glyma.13G016000 Glyma.13G016200 Glyma.13G016500
Glyma.13G016600 Glyma.13G016800 Glyma.13G016900 Glyma.13G017000 Glyma.13G017100 Glyma.13G017200 Glyma.13G017400 Glyma.13G017500 Glyma.13G017600 Glyma.13G017700 Glyma.13G017800 Glyma.13G017900 Glyma.13G018000 Glyma.13G018200 Glyma.13G018300 Glyma.13G018400 Glyma.13G018500 Glyma.13G018600 Glyma.13G018800 Glyma.13G018900 Glyma.13G019000 Glyma.13G019100 Glyma.13G019200 Glyma.13G019300 Glyma.13G019600
Glyma.13G019700 Glyma.13G019800 Glyma.13G020200 Glyma.13G020500 Glyma.13G020600 Glyma.13G020700 Glyma.13G021300 Glyma.13G021400 Glyma.13G022200 Glyma.13G022400 Glyma.13G022800 Glyma.13G022900 Glyma.13G023000 Glyma.13G023100 Glyma.13G023400 Glyma.13G023500 Glyma.13G028900 Glyma.13G047400 Glyma.13G059000 Glyma.13G065700 Glyma.13G067100 Glyma.13G070300 Glyma.13G076100 Glyma.13G094800 Glyma.13G095300
Glyma.13G096500 Glyma.13G098400 Glyma.13G110200 Glyma.13G110700 Glyma.13G111700 Glyma.13G121200 Glyma.13G125000 Glyma.13G157700 Glyma.13G173000 Glyma.13G182700 Glyma.13G196200 Glyma.13G201200 Glyma.13G206700 Glyma.13G207100 Glyma.13G210900 Glyma.13G214500 Glyma.13G215600 Glyma.13G218700 Glyma.13G219300 Glyma.13G236000 Glyma.13G236200 Glyma.13G236500 Glyma.13G236800 Glyma.13G237600 Glyma.13G239300
Glyma.13G242800 Glyma.13G244700 Glyma.13G252500 Glyma.13G280100 Glyma.13G283300 Glyma.13G286900 Glyma.13G289400 Glyma.13G290500 Glyma.13G292200 Glyma.13G300400 Glyma.13G309300 Glyma.13G311100 Glyma.13G314100 Glyma.13G314500 Glyma.13G315400 Glyma.13G321300 Glyma.13G323700 Glyma.13G338700 Glyma.13G344000 Glyma.13G350000 Glyma.13G365500 Glyma.13G366400 Glyma.13G370200 Glyma.14G009100 Glyma.14G018000
Glyma.14G020000 Glyma.14G027100 Glyma.14G062300 Glyma.14G090500 Glyma.14G102800 Glyma.14G108200 Glyma.14G153800 Glyma.14G157200 Glyma.14G173500 Glyma.14G176600 Glyma.14G186300 Glyma.14G191600 Glyma.14G195600 Glyma.14G196900 Glyma.14G210800 Glyma.14G221500 Glyma.15G015400 Glyma.15G022300 Glyma.15G025500 Glyma.15G028900 Glyma.15G034300 Glyma.15G037300 Glyma.15G038700 Glyma.15G045600 Glyma.15G071400
Glyma.15G076900 Glyma.15G077000 Glyma.15G077500 Glyma.15G080300 Glyma.15G081200 Glyma.15G095200 Glyma.15G099900 Glyma.15G107200 Glyma.15G123300 Glyma.15G130700 Glyma.15G144900 Glyma.15G146900 Glyma.15G148900 Glyma.15G150300 Glyma.15G164000 Glyma.15G180700 Glyma.15G180800 Glyma.15G181300 Glyma.15G186600 Glyma.15G189100 Glyma.15G190500 Glyma.15G191800 Glyma.15G202200 Glyma.15G207800 Glyma.15G225600
Glyma.15G226200 Glyma.15G228400 Glyma.15G229300 Glyma.15G229500 Glyma.15G232300 Glyma.15G238600 Glyma.15G250500 Glyma.15G265100 Glyma.15G265200 Glyma.16G004000 Glyma.16G009200 Glyma.16G013600 Glyma.16G014800 Glyma.16G019400 Glyma.16G023400 Glyma.16G026200 Glyma.16G029000 Glyma.16G030900 Glyma.16G036000 Glyma.16G040200 Glyma.16G043800 Glyma.16G050300 Glyma.16G055600 Glyma.16G066700 Glyma.16G072100
Glyma.16G074900 Glyma.16G087900 Glyma.16G096700 Glyma.16G102200 Glyma.16G103900 Glyma.16G111300 Glyma.16G118000 Glyma.16G124100 Glyma.16G149600 Glyma.16G164200 Glyma.16G173700 Glyma.16G179800 Glyma.16G180500 Glyma.16G181400 Glyma.16G196500 Glyma.16G206900 Glyma.16G209700 Glyma.16G210700 Glyma.17G003000 Glyma.17G010900 Glyma.17G012000 Glyma.17G012100 Glyma.17G027800 Glyma.17G039000 Glyma.17G048000
Glyma.17G049500 Glyma.17G059800 Glyma.17G063000 Glyma.17G063600 Glyma.17G065500 Glyma.17G071700 Glyma.17G073100 Glyma.17G077200 Glyma.17G079500 Glyma.17G082200 Glyma.17G087000 Glyma.17G089800 Glyma.17G092100 Glyma.17G103800 Glyma.17G105200 Glyma.17G110800 Glyma.17G113500 Glyma.17G125500 Glyma.17G129600 Glyma.17G131200 Glyma.17G139000 Glyma.17G142900 Glyma.17G156600 Glyma.17G157600 Glyma.17G158600
Glyma.17G162000 Glyma.17G162700 Glyma.17G169000 Glyma.17G172600 Glyma.17G176400 Glyma.17G206900 Glyma.17G222600 Glyma.17G232400 Glyma.17G257700 Glyma.17G258700 Glyma.17G260400 Glyma.18G007800 Glyma.18G010800 Glyma.18G011100 Glyma.18G014300 Glyma.18G014700 Glyma.18G014900 Glyma.18G024000 Glyma.18G031300 Glyma.18G034400 Glyma.18G038700 Glyma.18G050900 Glyma.18G054800 Glyma.18G059800 Glyma.18G071000
Glyma.18G071600 Glyma.18G074600 Glyma.18G091900 Glyma.18G109600 Glyma.18G119100 Glyma.18G147500 Glyma.18G154900 Glyma.18G191200 Glyma.18G191600 Glyma.18G191800 Glyma.18G206100 Glyma.18G212100 Glyma.18G220100 Glyma.18G232100 Glyma.18G239400 Glyma.18G244100 Glyma.18G244900 Glyma.18G276600 Glyma.18G280500 Glyma.18G282100 Glyma.18G282800 Glyma.18G284400 Glyma.18G300300 Glyma.19G014900 Glyma.19G023600
Glyma.19G027500 Glyma.19G028500 Glyma.19G032200 Glyma.19G034700 Glyma.19G036500 Glyma.19G038400 Glyma.19G044700 Glyma.19G045200 Glyma.19G046600 Glyma.19G046800 Glyma.19G050300 Glyma.19G067500 Glyma.19G072700 Glyma.19G087500 Glyma.19G088100 Glyma.19G092000 Glyma.19G097100 Glyma.19G100900 Glyma.19G108000 Glyma.19G108400 Glyma.19G111400 Glyma.19G112600 Glyma.19G113100 Glyma.19G119000 Glyma.19G137800
Glyma.19G155500 Glyma.19G169700 Glyma.19G169800 Glyma.19G174200 Glyma.19G182300 Glyma.19G206800 Glyma.19G223300 Glyma.19G227000 Glyma.19G227900 Glyma.19G232900 Glyma.19G247400 Glyma.19G255800 Glyma.20G017300 Glyma.20G020600 Glyma.20G020700 Glyma.20G029900 Glyma.20G030200 Glyma.20G036700 Glyma.20G037600 Glyma.20G040400 Glyma.20G041700 Glyma.20G071500 Glyma.20G085200 Glyma.20G088200 Glyma.20G094700
Glyma.20G097300 Glyma.20G102500 Glyma.20G102800 Glyma.20G109400 Glyma.20G114200 Glyma.20G121800 Glyma.20G122500 Glyma.20G132400 Glyma.20G137600 Glyma.20G172800 Glyma.20G180100 Glyma.20G183700 Glyma.20G185000 Glyma.20G199700 Glyma.20G208200 Glyma.20G211000 Glyma.20G221600 Glyma.20G241300 Glyma.20G242000 Glyma.20G249400 Glyma.U013400 Glyma.U015100 Glyma.U025700 Glyma.U038400 Glyma.U038500
